Lactobacillus kefiri strain Olga (Tjmoutinho/Lactobacillus): Thiamine metabolism
Organism: Lentilactobacillus kefiri
6 reactions and 7 genes.
The model file names no subsystems; reactions are grouped by the subsystem or pathway that their identifiers have in BiGG, VMH, KEGG or MetaCyc, so a group may be only a fragment of its pathway.

reaction | equation | compartment | EC | gene rule | PMID
ATP:4-amino-5-hydroxymethyl-2-methylpyrimidine 5-phosphotransferase | ATP + Toxopyrimidine ⇌ ADP + H+ + 4-Amino-5-phosphomethyl-2-methylpyrimidine | cytosol | 2.7.1.49 | 33962_._4_._peg_._1403 or 33962_._4_._peg_._1824 | -
ATP:4-amino-2-methyl-5-phosphomethylpyrimidine phosphotransferase | ATP + H+ + 4-Amino-5-phosphomethyl-2-methylpyrimidine ⇌ ADP + 4-Amino-2-methyl-5-diphosphomethylpyrimidine | cytosol | 2.7.4.7 | 33962_._4_._peg_._1403 or 33962_._4_._peg_._1824 | -
2-methyl-4-amino-5-hydroxymethylpyrimidine-diphosphate:4-methyl-5-(2-phosphoethyl)-thiazole 2-methyl-4-aminopyridine-5-methenyltransferase | 4-Methyl-5--2-phosphoethyl-thiazole + 4-Amino-2-methyl-5-diphosphomethylpyrimidine ⇌ PPi + Thiamine phosphate | cytosol | 2.5.1.3 | 33962_._4_._peg_._1404 or 33962_._4_._peg_._1653 | -
ATP:thiamin-phosphate phosphotransferase | ATP + H+ + Thiamine phosphate ⇌ ADP + TPP | cytosol | 2.7.4.16 | 33962_._4_._peg_._2080 | -
ATP:thiamine diphosphotransferase | ATP + Thiamin ⇌ AMP + TPP + H+ | cytosol | 2.7.6.2 | 33962_._4_._peg_._594 | -
ATP:4-methyl-5-(2-hydroxyethyl)-thiazole 2-phosphotransferase | ATP + 4-Methyl-5--2-hydroxyethyl-thiazole ⇌ ADP + H+ + 4-Methyl-5--2-phosphoethyl-thiazole | cytosol | 2.7.1.50 | 33962_._4_._peg_._1402 | -